Glutathione metabolism in Libanicoccus massiliensis (metagenomic species pangenome msp_1227c)
Subsystem of Gut microbiome atlas model msp_1227c, a genome-scale metabolic model of Libanicoccus massiliensis (metagenomic species pangenome msp_1227c). It holds 5 reactions.
The model file names no subsystems; reactions are grouped by the subsystem or pathway that their identifiers have in BiGG, VMH, KEGG or MetaCyc, so a group may be only a fragment of its pathway.

1. 5-Oxoproline amidohydrolase (ATP-hydrolysing) (rxn00186), EC 3.5.2.9
   2 H2O + ATP + 5-Oxoproline -> ADP + Phosphate + L-Glutamate + H+  (cytosol)

2. glutathione hydralase (periplasmic) (rxn00350), EC 2.3.2.2, 3.4.11.4
   H2O + GSH <-> L-Glutamate + Cys-Gly  (cytosol)

3. membrane alanyl aminopeptidase (rxn00650), EC 3.4.11.2, 3.4.11.1, 3.4.11.23, 3.4.13.3
   H2O + Cys-Gly <-> Glycine + L-Cysteine  (cytosol)

4. (5-Glutamyl)-peptide:amino-acid 5-glutamyltransferase (rxn05952), EC 2.3.2.2
   GSH + L-Amino acid <-> Cys-Gly + (5-L-Glutamyl)-L-amino acid  (cytosol)

5. S-adenosylmethioninamine:cadaverine 3-aminopropyltransferase (rxn12049), EC 2.5.1.16
   S-Adenosylmethioninamine + Cadaverine -> H+ + 5-Methylthioadenosine + Aminopropylcadaverine  (cytosol)